Lipids in Phaeodactylibacter xiamenensis KD52
Subsystem of EMBL GEMs Phaeodactylibacter xiamenensis KD52, a genome-scale metabolic model of Phaeodactylibacter xiamenensis KD52. It holds 6 reactions and 5 genes.
The model file names no subsystems; reactions are grouped by the subsystem or pathway that their identifiers have in BiGG, VMH, KEGG or MetaCyc, so a group may be only a fragment of its pathway.

reaction | equation | compartment | EC | gene rule | PMID
ACACT5r_1: Acetyl CoA C acyltransferase  decanoyl CoA | Acetyl-CoA + Decanoyl CoA ⇌ 3-Oxododecanoyl-CoA + CoA | cytosol | 2.3.1.16 | ACO08I_RS23905 [WP_044215644_1] | -
ACACT6r_1: Acetyl CoA C acyltransferase  dodecanoyl CoA | Acetyl-CoA + Dodecanoyl CoA n C120CoA ⇌ 3-Oxotetradecanoyl-CoA + CoA | cytosol | - | ACO08I_RS23905 [WP_044215644_1] | -
ACOAD20: Acyl CoA dehydrogenase  2 methylbutnoyl CoA | O2 + 2 2-Methylbutanoyl-CoA → 2 H2O + 2 Trans-2-Methylbut-2-enoyl-CoA | cytosol | 1.3.99.2 | WP_044217142.1 or ACO08I_RS05435 [WP_044228417_1] | -
ACOAD4_1: Acyl CoA dehydrogenase  decanoyl CoA | NAD+ + Decanoyl CoA ⇌ Trans-Dec-2-enoyl-CoA + H+ + NADH | cytosol | 1.1.1, 1.3.99.3 | ACO08I_RS17390 [WP_044218849_1] | -
ACOAD5_1: Acyl CoA dehydrogenase  dodecanoyl CoA | NAD+ + Dodecanoyl CoA n C120CoA ⇌ H+ + NADH + Trans Dodec 2 enoyl CoA | cytosol | - | ACO08I_RS17390 [WP_044218849_1] | -
HACOADr: 3 hydroxyacyl CoA dehydrogenase | NAD+ + 3-Hydroxy-2-methylpropanoate → H+ + NADH + S Methylmalonate semialdehyde | cytosol | - | WP_044215646.1 | -

Genes: ACO08I_RS23905, WP_044217142.1, ACO08I_RS05435, ACO08I_RS17390, WP_044215646.1